1,4-dihydroxy-2-naphthoate biosynthesis in Flavobacterium petrolei

Class: Quinol/quinone metabolism. Proteins placed by automatic annotation (unreviewed entries).

Sub-pathway: 1,4-dihydroxy-2-naphthoate from chorismate
Step 2 of 7: 2-succinyl-5-enolpyruvyl-6-hydroxy-3-cyclohexene-1-carboxylic-acid synthase (EC 2.2.1.9). Genes: menD (DR871_007040, A0A482TLA7)
  isochorismate + 2-oxoglutarate + H(+) = 5-enolpyruvoyl-6-hydroxy-2-succinyl-cyclohex-3-ene-1-carboxylate + CO2 [RHEA:25593]
Step 6 of 7: 1,4-dihydroxy-2-naphthoyl-CoA synthase (EC 4.1.3.36). Genes: menB (DR871_007060, A0A482TIF3)
  2-succinylbenzoyl-CoA + H(+) = 1,4-dihydroxy-2-naphthoyl-CoA + H2O [RHEA:26562]
